# Phenylalanine metabolism - Alligator sinensis (Chinese alligator)
KEGG pathway asn00360
Organism: Alligator sinensis (Chinese alligator) (Eukaryotes > Animals > Reptiles > Crocodylia)
Projected from a reference pathway through KEGG orthologs, so not all of it need apply to this organism.
Class: Metabolism > Amino acid metabolism

[Reactions]
- Phenylpyruvate <=> L-Phenylalanine. L-Phenylalanine + 2-Oxoglutarate <=> Phenylpyruvate + L-Glutamate (R00694, EC 2.6.1.1, 2.6.1.5). Catalysed by tyrosine aminotransferase: TAT (102386962); aspartate aminotransferase, cytoplasmic: GOT1 (102379628), GOT1L1 (102373139); aspartate aminotransferase, mitochondrial: GOT2 (102368022).
- Phenylpyruvate => 2-Hydroxyphenylacetate. Phenylpyruvate + Oxygen <=> 2-Hydroxyphenylacetate + CO2 (R01372, EC 1.13.11.27). Catalysed by 4-hydroxyphenylpyruvate dioxygenase: HPD (102378172).
- Phenylacetaldehyde <=> Phenylacetic acid. Phenylacetaldehyde + NAD+ + H2O <=> Phenylacetic acid + NADH + H+ (R02536, EC 1.2.1.5). Catalysed by aldehyde dehydrogenase (NAD(P)+): 102380930, 102380358, 102385864.
- Phenylacetaldehyde <=> Phenylacetic acid. Phenylacetaldehyde + NADP+ + H2O <=> Phenylacetic acid + NADPH + H+ (R02537, EC 1.2.1.5). Catalysed by aldehyde dehydrogenase (NAD(P)+): 102380930, 102380358, 102385864.
- Phenylpyruvate <=> 2-Hydroxy-3-phenylpropenoate (R01378, EC 5.3.2.1). Catalysed by phenylpyruvate tautomerase: 102383931.
- L-Phenylalanine => Phenylpyruvate. L-Phenylalanine + H2O + Oxygen <=> Phenylpyruvate + Ammonia + Hydrogen peroxide (R00689, EC 1.4.3.2). Catalysed by L-amino-acid oxidase: 102384392, 102384151, 102368180.
- L-Phenylalanine => Phenethylamine. L-Phenylalanine <=> Phenethylamine + CO2 (R00699, EC 4.1.1.28). Catalysed by aromatic-L-amino-acid/L-tryptophan decarboxylase: DDC (102375703).
- Phenethylamine <=> Phenylacetaldehyde. Phenethylamine + Oxygen + H2O <=> Phenylacetaldehyde + Ammonia + Hydrogen peroxide (R02613, EC 1.4.3.21, 1.4.3.4). Catalysed by monoamine oxidase: MAOA (102369090), 102375827; primary-amine oxidase: 102381970, 102386770, 102370538, 102370307.
- L-Phenylalanine => L-Tyrosine. Tetrahydrobiopterin + L-Phenylalanine + Oxygen <=> Dihydrobiopterin + L-Tyrosine + H2O (R01795, EC 1.14.16.1). Catalysed by phenylalanine-4-hydroxylase: PAH (102372044).

[Compounds on the reference map, across all species]
Pyruvate; Acetyl-CoA; Succinate; L-Phenylalanine; L-Tyrosine; Acetaldehyde; Succinyl-CoA; Fumarate; Phenylpyruvate; trans-Cinnamate; Benzoyl-CoA; Phenylacetyl-CoA; 2-Hydroxy-2,4-pentadienoate; Phenylacetaldehyde; 4-Hydroxyphenylacetate; 3-(2-Hydroxyphenyl)propanoate; trans-2-Hydroxycinnamate; alpha-Oxo-benzeneacetic acid; 3-Oxoadipyl-CoA; D-Phenylalanine; 2-Phenylacetamide; 2-Hydroxy-3-phenylpropenoate; N-Acetyl-L-phenylalanine; 4-Hydroxy-2-oxopentanoate; 3-(2,3-Dihydroxyphenyl)propanoate; Phenylacetylglutamine; 2-Hydroxy-6-oxonona-2,4-diene-1,9-dioate; Phenethylamine; 3-Hydroxyphenylacetate; Phenylacetylglycine; Phenyllactate; Phenylpropanoate; 2-Hydroxyphenylacetate; Phenylethyl alcohol; 2,6-Dihydroxyphenylacetate; Phenylacetic acid; 3-(3-Hydroxyphenyl)propanoic acid; cis-3-(Carboxy-ethyl)-3,5-cyclo-hexadiene-1,2-diol; trans-3-Hydroxycinnamate; cis-3-(3-Carboxyethenyl)-3,5-cyclohexadiene-1,2-diol; trans-2,3-Dihydroxycinnamate; 2-Hydroxy-6-ketononatrienedioate; 5-Carboxy-2-pentenoyl-CoA; (3S)-3-Hydroxyadipyl-CoA; Phenylglyoxylyl-CoA; 3-Oxo-5,6-dehydrosuberyl-CoA; 3-Oxo-5,6-dehydrosuberyl-CoA semialdehyde; 2-Oxepin-2(3H)-ylideneacetyl-CoA; 2-(1,2-Epoxy-1,2-dihydrophenyl)acetyl-CoA

[Related pathways]
- Glycolysis / Gluconeogenesis; Citrate cycle (TCA cycle); Tyrosine metabolism; Phenylalanine, tyrosine and tryptophan biosynthesis
